Ligases: forming carbon-sulfur bonds (EC 6.2) in the metabolic network rhea_NITMS of Nitrosopumilus maritimus (strain SCM1)

- 4-hydroxybutyrate--CoA ligase (ADP-forming): ADP + 4-hydroxybutanoyl-CoA + phosphate <=> CoA + ATP + 4-hydroxybutanoate [generic compartment 1]. Genes: NMAR_RS01070. EC 6.2.1.56
